# Polyketide sugar unit biosynthesis - Fervidobacterium riparium
KEGG pathway frr00523
Organism: Fervidobacterium riparium (Prokaryotes > Bacteria > Thermotogota > Fervidobacterium)
Genes are placed on KEGG's reference pathway by orthology. The organism may not use every step.
Class: Metabolism > Metabolism of terpenoids and polyketides

dTDP-L-Rha biosynthesis, Glc-1P => dTDP-L-Rha (module M00793, complete in this genome):
(1) D-Glucose 1-phosphate => dTDP-glucose. dTTP + D-Glucose 1-phosphate <=> Diphosphate + dTDP-glucose (R02328, EC 2.7.7.24). Catalysed by glucose-1-phosphate thymidylyltransferase: IB67_01625, IB67_09910, IB67_09945.
(2) dTDP-glucose => dTDP-4-oxo-6-deoxy-D-glucose. dTDP-glucose <=> dTDP-4-oxo-6-deoxy-D-glucose + H2O (R06513, EC 4.2.1.46). Catalysed by dTDP-glucose 4,6-dehydratase: IB67_01610, IB67_09900.
(3) dTDP-4-oxo-6-deoxy-D-glucose <=> dTDP-4-dehydro-beta-L-rhamnose (R06514, EC 5.1.3.13). Catalysed by dTDP-4-dehydrorhamnose 3,5-epimerase: IB67_01620, IB67_09905.
(4) dTDP-4-dehydro-beta-L-rhamnose => dTDP-L-rhamnose. dTDP-L-rhamnose + NADP+ <=> dTDP-4-dehydro-beta-L-rhamnose + NADPH + H+ (R02777, EC 1.1.1.133). Catalysed by dTDP-4-dehydrorhamnose reductase: IB67_01615, IB67_09895.

Modules complete in this genome:
dTDP-L-Rha biosynthesis, Glc-1P => dTDP-L-Rha (M00793)
